A KEGG organism pathway
Organism: Struthio camelus australis (South African ostrich) (Eukaryotes > Animals > Birds > Palaeognathae)
Derived from the reference map by orthology, which does not show that the pathway is active here.

Reaction sequence 1:
1) Uracil <=> 5,6-Dihydrouracil. 5,6-Dihydrouracil + NADP+ <=> Uracil + NADPH + H+ (R00978, EC 1.3.1.2). Catalysed by dihydropyrimidine dehydrogenase (NADP+): DPYD (104151256).
2) 5,6-Dihydrouracil <=> 3-Ureidopropionate. 5,6-Dihydrouracil + H2O <=> 3-Ureidopropionate (R02269, EC 3.5.2.2). Catalysed by dihydropyrimidinase: DPYS (104148947).
3) 3-Ureidopropionate <=> beta-Alanine. 3-Ureidopropionate + H2O <=> beta-Alanine + CO2 + Ammonia (R00905, EC 3.5.1.6). Catalysed by beta-ureidopropionase: UPB1 (104152182).
4) New starting compound: Thymine => (R)-5,6-Dihydrothymine. (R)-5,6-Dihydrothymine + NADP+ <=> Thymine + NADPH + H+ (R01415, EC 1.3.1.2). Catalysed by dihydropyrimidine dehydrogenase (NADP+): DPYD.
5) (R)-5,6-Dihydrothymine => (R)-3-Ureidoisobutyrate. (R)-5,6-Dihydrothymine + H2O <=> (R)-3-Ureidoisobutyrate (R03055, EC 3.5.2.2). Catalysed by dihydropyrimidinase: DPYS.
6) (R)-3-Ureidoisobutyrate => (R)-3-Amino-2-methylpropanoate. (R)-3-Ureidoisobutyrate + H2O <=> (R)-3-Amino-2-methylpropanoate + CO2 + Ammonia (R04666, EC 3.5.1.6). Catalysed by beta-ureidopropionase: UPB1.

Reaction sequence 2 (genes listed for only part of it):
1) Propanoyl-CoA <=> Propenoyl-CoA. Electron-transferring flavoprotein + Propanoyl-CoA <=> Reduced electron-transferring flavoprotein + Propenoyl-CoA (R04432, EC 1.3.8.1). Catalysed by butyryl-CoA dehydrogenase: ACADS (104152208). Alternatively: Propanoyl-CoA + Oxygen <=> Propenoyl-CoA + Hydrogen peroxide (R12356, EC 1.3.3.6). Catalysed by acyl-CoA oxidase: ACOX3 (104151381), ACOX1 (104138600).
2) Propenoyl-CoA <=> 3-Hydroxypropionyl-CoA. 3-Hydroxypropionyl-CoA <=> Propenoyl-CoA + H2O (R03045, EC 4.2.1.17). Catalysed by enoyl-CoA hydratase: ECHS1 (104149535); enoyl-CoA hydratase / 3-hydroxyacyl-CoA dehydrogenase / 3,2-trans-enoyl-CoA isomerase: EHHADH (104154206); enoyl-CoA hydratase / long-chain 3-hydroxyacyl-CoA dehydrogenase: HADHA (104140737).
3) 3-Hydroxypropionyl-CoA <=> 3-Hydroxypropanoate. 3-Hydroxypropanoate + CoA <=> 3-Hydroxypropionyl-CoA + H2O (R03158, EC 3.1.2.4). Catalysed by 3-hydroxyisobutyryl-CoA hydrolase: HIBCH (104143412).
4) 3-Hydroxypropanoate <=> 3-Oxopropanoate. Reaction R01608. No gene is listed for this step.
5) 3-Oxopropanoate => Acetyl-CoA. 3-Oxopropanoate + CoA + NAD+ <=> Acetyl-CoA + CO2 + NADH + H+ (R00705, EC 1.2.1.18, 1.2.1.27). Catalysed by malonate-semialdehyde dehydrogenase (acetylating) / methylmalonate-semialdehyde dehydrogenase: ALDH6A1 (104141548). Alternatively: 3-Oxopropanoate + CoA + NADP+ <=> Acetyl-CoA + CO2 + NADPH + H+ (R00706, EC 1.2.1.18). Catalysed by malonate-semialdehyde dehydrogenase (acetylating) / methylmalonate-semialdehyde dehydrogenase: ALDH6A1.

Further reactions:
beta-Alanine <=> 3-Oxopropanoate. beta-Alanine + 2-Oxoglutarate <=> 3-Oxopropanoate + L-Glutamate (R00908, EC 2.6.1.19). Catalysed by 4-aminobutyrate aminotransferase / (S)-3-amino-2-methylpropionate transaminase: ABAT (104149729).
Carnosine => beta-Alanine + L-Histidine. Carnosine + H2O <=> beta-Alanine + L-Histidine (R01166, EC 3.4.13.18, 3.4.13.20). Catalysed by beta-Ala-His dipeptidase: CNDP1 (104141048); cytosolic nonspecific dipeptidase: CNDP2 (104141049).
beta-Alanyl-N(pi)-methyl-L-histidine => beta-Alanine. beta-Alanyl-N(pi)-methyl-L-histidine + H2O <=> beta-Alanine + N(pi)-Methyl-L-histidine (R03288, EC 3.4.13.20). Catalysed by beta-Ala-His dipeptidase: CNDP1.
L-Aspartate => beta-Alanine. L-Aspartate <=> beta-Alanine + CO2 (R00489, EC 4.1.1.11, 4.1.1.15). Catalysed by glutamate decarboxylase: GAD2 (104147226), GAD1 (104148507); sulfinoalanine decarboxylase / aspartate 1-decarboxylase: GADL1 (104152531), CSAD (104152533).
Malonyl-CoA => Acetyl-CoA. Malonyl-CoA <=> Acetyl-CoA + CO2 (R00233, EC 4.1.1.9). Catalysed by malonyl-CoA decarboxylase: MLYCD (104149353).
Spermine => Spermidine + 3-Aminopropanal. Spermine + Oxygen + H2O <=> Spermidine + 3-Aminopropanal + Hydrogen peroxide (R09076, EC 1.5.3.16). Catalysed by spermine oxidase: SMOX (104148589).
3-Aminopropanal => beta-Alanine. 3-Aminopropanal + NAD+ + H2O <=> beta-Alanine + NADH + H+ (R00904, EC 1.2.1.3, 1.2.1.5). Catalysed by aldehyde dehydrogenase (NAD+): ALDH2 (104145658), 104142835; aldehyde dehydrogenase (NAD(P)+): 104149103, 104149107; aldehyde dehydrogenase family 9 member A1: ALDH9A1 (104142675); aldehyde dehydrogenase family 7 member A1: ALDH7A1 (104150298).
4-Aminobutyraldehyde => 4-Aminobutanoate. 4-Aminobutyraldehyde + NAD+ + H2O <=> 4-Aminobutanoate + NADH + H+ (R02549, EC 1.2.1.3). Catalysed by aldehyde dehydrogenase (NAD+): ALDH2, 104142835; aldehyde dehydrogenase family 9 member A1: ALDH9A1; aldehyde dehydrogenase family 7 member A1: ALDH7A1.
1,3-Diaminopropane => 3-Aminopropanal. 1,3-Diaminopropane + Oxygen + H2O <=> 3-Aminopropanal + Ammonia + Hydrogen peroxide (R03139, EC 1.4.3.21). Catalysed by primary-amine oxidase: 104153612, AOC3 (104153613), 104152650.

Compounds on the reference map, across all species:
Acetyl-CoA; L-Aspartate; Malonyl-CoA; beta-Alanine; Propanoyl-CoA; Uracil; L-Histidine; 3-Oxopropanoate; Spermidine; 4-Aminobutanoate; Malonate; Carnosine; 5,6-Dihydrouracil; 4-Aminobutyraldehyde; Spermine; Propynoate; Pantothenate; Propenoyl-CoA; 1,3-Diaminopropane; 3-Hydroxypropanoate; N-Acetyl-beta-alanine; beta-Alanyl-N(pi)-methyl-L-histidine; beta-Alanyl-CoA; 3-Ureidopropionate; D-4'-Phosphopantothenate; Quinolinate; beta-Alanyl-L-arginine; beta-Alanyl-L-lysine; 3-Aminopropanal; 3-Hydroxypropionyl-CoA; beta-Nitropropanoate; 3-Aminopropiononitrile

This pathway is beta-Alanine metabolism - Struthio camelus australis (South African ostrich).
KEGG pathway scam00410
Class: Metabolism > Metabolism of other amino acids

Modules complete in this genome:
Pyrimidine degradation, uracil => beta-alanine, thymine => 3-aminoisobutanoate (M00046)

Related pathways:
Fatty acid biosynthesis; Pyrimidine metabolism; Alanine, aspartate and glutamate metabolism; Arginine and proline metabolism; Propanoate metabolism; Pantothenate and CoA biosynthesis
